Organism: Triticum dicoccoides
Source: MapMan bin assignment (PLAZA 5.0)

Genes assigned to this bin (2):
- TRIDC5BG032250
- LOC119301362 (probable protein arginine N-methyltransferase 1)

MapMan bin: Chromatin organisation > post-translational histone modification > histone arginine methylation > histone methylase (PRMT1)
Identifier: 12.3.4.1
Parent bin: Chromatin organisation > post-translational histone modification > histone arginine methylation
